A KEGG organism pathway
Organism: Zea mays (maize) (Eukaryotes > Plants > Monocots > Grass family)
The steps and any description are KEGG's general ones. This genome's genes are matched to them by orthology.

[Reactions]
- 5-Carboxy-2-pentenoyl-CoA => (3S)-3-Hydroxyadipyl-CoA. 5-Carboxy-2-pentenoyl-CoA + H2O <=> (3S)-3-Hydroxyadipyl-CoA (R06942, EC 4.2.1.17). Catalysed by enoyl-CoA hydratase: 100283153.
- (3S)-3-Hydroxyadipyl-CoA => 3-Oxoadipyl-CoA. (3S)-3-Hydroxyadipyl-CoA + NAD+ <=> 3-Oxoadipyl-CoA + NADH + H+ (R06941, EC 1.1.1.157). Catalysed by 3-hydroxybutyryl-CoA dehydrogenase: 100191282.
- Phenylpyruvate <=> L-Phenylalanine. L-Phenylalanine + 2-Oxoglutarate <=> Phenylpyruvate + L-Glutamate (R00694, EC 2.6.1.1, 2.6.1.5, 2.6.1.9). Catalysed by aspartate aminotransferase, chloroplastic: 100282625; tyrosine aminotransferase: 100191816, 100279205, 100279999; histidinol-phosphate aminotransferase: 100191987; aspartate aminotransferase, cytoplasmic: 100273311; aspartate aminotransferase, mitochondrial: 100274119; bifunctional aspartate aminotransferase and glutamate/aspartate-prephenate aminotransferase: 100274472, 100276531.
- Phenylpyruvate => 2-Hydroxyphenylacetate. Phenylpyruvate + Oxygen <=> 2-Hydroxyphenylacetate + CO2 (R01372, EC 1.13.11.27). Catalysed by 4-hydroxyphenylpyruvate dioxygenase: 103633803, 606444.
- Phenylpyruvate <=> 2-Hydroxy-3-phenylpropenoate (R01378, EC 5.3.2.1). Catalysed by phenylpyruvate tautomerase: 100284350, 100284546.
- 2-Phenylacetamide => Phenylacetic acid. 2-Phenylacetamide + H2O <=> Phenylacetic acid + Ammonia (R02540, EC 3.5.1.4). Catalysed by amidase: 100283862, 100384731, 103646736.
- L-Phenylalanine => trans-Cinnamate. L-Phenylalanine <=> trans-Cinnamate + Ammonia (R00697, EC 4.3.1.24, 4.3.1.25). Catalysed by phenylalanine ammonia-lyase: 100273579, 100281042, 100281532, 100285115, 100381820, 103627433, 103655990, 109943525; phenylalanine/tyrosine ammonia-lyase: 542258.
- L-Phenylalanine => Phenethylamine. L-Phenylalanine <=> Phenethylamine + CO2 (R00699, EC 4.1.1.28). Catalysed by aromatic-L-amino-acid/L-tryptophan decarboxylase: 100274380, 100279950, 100383025, 103655034, 103655219.
- Phenethylamine <=> Phenylacetaldehyde. Phenethylamine + Oxygen + H2O <=> Phenylacetaldehyde + Ammonia + Hydrogen peroxide (R02613, EC 1.4.3.21). Catalysed by primary-amine oxidase: 100279491, 100383438, 103641531.

This pathway is Phenylalanine metabolism - Zea mays (maize).
KEGG pathway zma00360
Class: Metabolism > Amino acid metabolism
